Cysteine biosynthesis in Salegentibacter mishustinae F1

Genome GCF_020310005.1 (Bacteroidota); 5 of 8 orthologous groups present.

- CysN, Sulfate adenylyltransferase large subunit (COG2895; EC 2.7.7.4): LDL76_RS16130 (WP_225572562.1, 418 aa)
  sulfate + ATP + H(+) = adenosine 5'-phosphosulfate + diphosphate
- CysH, Phosphoadenylyl sulfate (PAPS) reductase (COG0175; EC 1.8.4.8): LDL76_RS08325 (WP_057480529.1, 209 aa), LDL76_RS16135 (WP_225572563.1, 301 aa)
  [thioredoxin]-disulfide + sulfite + adenosine 3',5'-bisphosphate + 2 H(+) = [thioredoxin]-dithiol + 3'-phosphoadenylyl sulfate
- CysI, Sulfite reductase beta subunit (hemoprotein) (COG0155; EC 1.8.1.2): LDL76_RS08330 (WP_225574035.1, 697 aa)
  hydrogen sulfide + 3 NADP(+) + 3 H2O = sulfite + 3 NADPH + 4 H(+)
- CysE, Serine acetyltransferase (COG1045; EC 2.3.1.30): LDL76_RS14705 (WP_225572317.1, 262 aa)
  L-serine + acetyl-CoA = O-acetyl-L-serine + CoA
- CysK, Cysteine synthase (COG0031; EC 2.5.1.47): LDL76_RS00590 (WP_225572873.1, 335 aa), LDL76_RS01630 (WP_225573037.1, 326 aa), LDL76_RS14700 (WP_225572315.1, 294 aa), LDL76_RS15090 (WP_057481803.1, 346 aa)
  O-acetyl-L-serine + hydrogen sulfide = L-cysteine + acetate
Not found in this genome: MET3 (COG2046), CysC (COG0529), CysJ (COG0369)
